Organism: Glycine max
Source: MapMan bin assignment (PLAZA 5.0)

Genes assigned to this bin (2):
- LOC100776466 (THUMP domain-containing protein 1 homolog)
- LOC100812892 (uncharacterized LOC100812892)

MapMan bin: RNA processing > RNA modification > acetylation > adaptor protein
Identifier: 16.5.9.2
Parent bin: RNA processing > RNA modification > acetylation
